Threonine and Lysine Metabolism in Lunatimonas lonarensis AK24
Subsystem of EMBL GEMs Lunatimonas lonarensis AK24, a genome-scale metabolic model of Lunatimonas lonarensis AK24. It holds 12 reactions and 16 genes.
The model file names no subsystems; reactions are grouped by the subsystem or pathway that their identifiers have in BiGG, VMH, KEGG or MetaCyc, so a group may be only a fragment of its pathway.

- L-Aspartate + ATP ⇌ 4-Phospho-L-aspartate + ADP in the cytosol. Aspartate kinase (EC 2.7.2.4), encoded by WP_010854727.1 or WP_010855739.1 or WP_035806811.1.
- L-Aspartate 4-semialdehyde + Nicotinamide adenine dinucleotide phosphate + Phosphate ⇌ 4-Phospho-L-aspartate + H+ + Nicotinamide adenine dinucleotide phosphate - reduced in the cytosol. Aspartate-semialdehyde dehydrogenase (EC 1.2.1.11), encoded by WP_010856551.1.
- L-Allo-threonine + Nicotinamide adenine dinucleotide phosphate ⇌ L-2-Amino-3-oxobutanoate + H+ + Nicotinamide adenine dinucleotide phosphate - reduced in the cytosol. L-allo-threonine dehydrogenase (EC 1.1.1.381), encoded by WP_010853983.1.
- L-Homoserine + Nicotinamide adenine dinucleotide phosphate ⇌ L-Aspartate 4-semialdehyde + H+ + Nicotinamide adenine dinucleotide phosphate - reduced in the cytosol. Homoserine dehydrogenase (NADPH) (EC 1.1.1.3), encoded by WP_010854727.1 or WP_010855739.1.
- L-Aspartate 4-semialdehyde + Pyruvate → 2,3-Dihydrodipicolinate + H+ + 2 H2O in the cytosol. Dihydrodipicolinate synthase, encoded by WP_010852457.1 or WP_010856222.1.
- 2,3-Dihydrodipicolinate + H+ + Nicotinamide adenine dinucleotide phosphate - reduced → Nicotinamide adenine dinucleotide phosphate + 2,3,4,5-Tetrahydrodipicolinate in the cytosol. Dihydrodipicolinate reductase (NADPH) (EC 1.3.1.26), encoded by WP_010853318.1.
- H2O + Succinyl-CoA + 2,3,4,5-Tetrahydrodipicolinate → Coenzyme A + N-Succinyl-2-L-amino-6-oxoheptanedioate in the cytosol. Tetrahydrodipicolinate succinylase (EC 2.3.1.117), encoded by WP_010852303.1 or WP_010853762.1 or WP_035806535.1.
- 2-Oxoglutarate + N-Succinyl-LL-2,6-diaminoheptanedioate ⇌ L-Glutamate + N-Succinyl-2-L-amino-6-oxoheptanedioate in the cytosol. Succinyldiaminopimelate transaminase (EC 2.6.1.17), encoded by WP_010854303.1 or WP_010855150.1.
- H2O + N-Succinyl-LL-2,6-diaminoheptanedioate → LL-2,6-Diaminoheptanedioate + Succinate in the cytosol. Succinyl-diaminopimelate desuccinylase (EC 3.5.1.18), no gene assigned.
- LL-2,6-Diaminoheptanedioate ⇌ Meso-2,6-Diaminoheptanedioate in the cytosol. Diaminopimelate epimerase (EC 5.1.1.7), encoded by WP_010855932.1.
- Meso-2,6-Diaminoheptanedioate + H+ → CO2 + L-Lysine in the cytosol. Diaminopimelate decarboxylase (EC 4.1.1.20), encoded by WP_035804486.1.
- H2O + O-Phospho-L-homoserine → Phosphate + L-Threonine in the cytosol. Threonine synthase (EC 4.2.3.1), encoded by WP_010855741.1.

Genes: WP_010856551.1, WP_010854727.1, WP_010855739.1, WP_035806811.1, WP_010853983.1, WP_035804486.1, WP_010855932.1, WP_010853318.1, WP_010852457.1, WP_010856222.1, WP_010854303.1, WP_010855150.1, WP_010852303.1, WP_010853762.1, WP_035806535.1, WP_010855741.1